A KEGG organism pathway
Organism: Algicella marina (Prokaryotes > Bacteria > Alphaproteobacteria > Algicella)
The steps and any description are KEGG's general ones. This genome's genes are matched to them by orthology.

[Reactions]
  1-Hydroxymethylnaphthalene => 1-Naphthaldehyde. 1-Hydroxymethylnaphthalene + NAD+ <=> 1-Naphthaldehyde + NADH + H+ (R06917, EC 1.1.1.1). Catalysed by S-(hydroxymethyl)glutathione dehydrogenase / alcohol dehydrogenase: GO499_14810, GO499_15630.
  (2-Naphthyl)methanol => 2-Naphthaldehyde. (2-Naphthyl)methanol + NAD+ <=> 2-Naphthaldehyde + NADH + H+ (R06927, EC 1.1.1.1). Catalysed by S-(hydroxymethyl)glutathione dehydrogenase / alcohol dehydrogenase: GO499_14810, GO499_15630.

The pathway described above: Naphthalene degradation - Algicella marina
KEGG pathway amaq00626
Class: Metabolism > Xenobiotics biodegradation and metabolism
